A KEGG organism pathway
Organism: Dictyostelium purpureum (cellular slime mold) (Eukaryotes > Protists > Amoebozoa > Dictyostelia)
Projected from a reference pathway through KEGG orthologs, so not all of it need apply to this organism.

[Reactions]
- Sulfate <=> Adenylyl sulfate. ATP + Sulfate <=> Diphosphate + Adenylyl sulfate (R00529, EC 2.7.7.4). Catalysed by sulfate adenylyltransferase: DICPUDRAFT_88344.
- Sulfite <=> Hydrogen sulfide. Hydrogen sulfide + 3 NADP+ + 3 H2O <=> Sulfite + 3 NADPH + 3 H+ (R00858, EC 1.8.1.2). Catalysed by sulfite reductase (NADPH) flavoprotein alpha-component: DICPUDRAFT_74956.
- O-Acetyl-L-serine + Hydrogen sulfide => L-Cysteine. O-Acetyl-L-serine + Hydrogen sulfide <=> L-Cysteine + Acetate (R00897, EC 2.5.1.47). Catalysed by cysteine synthase: DICPUDRAFT_150573.
- Sulfate <=> Adenylyl sulfate. ADP + Sulfate <=> Orthophosphate + Adenylyl sulfate (R00530, EC 2.7.7.5). Catalysed by sulfate adenylyltransferase (ADP) / ATP adenylyltransferase: DICPUDRAFT_44241.
- 3'-Phosphoadenylyl sulfate => Adenylyl sulfate. 3'-Phosphoadenylyl sulfate + H2O <=> Adenylyl sulfate + Orthophosphate (R00508, EC 3.1.3.7). Catalysed by 3'(2'), 5'-bisphosphate nucleotidase: DICPUDRAFT_52661; 3'(2'), 5'-bisphosphate nucleotidase / inositol polyphosphate 1-phosphatase: DICPUDRAFT_82219.
- Sulfite => Sulfate. Sulfite + Oxygen + H2O <=> Sulfate + Hydrogen peroxide (R00533, EC 1.8.3.1). Catalysed by sulfite oxidase: DICPUDRAFT_52167.
- Hydrogen sulfide => S-Sulfanylglutathione. Hydrogen sulfide + Glutathione + Quinone <=> S-Sulfanylglutathione + Hydroquinone (R11929, EC 1.8.5.8). Catalysed by eukaryotic sulfide quinone oxidoreductase: DICPUDRAFT_56106.
- Thiosulfate => Sulfite. Thiosulfate + Cyanide ion <=> Sulfite + Thiocyanate (R01931, EC 2.8.1.1). Catalysed by thiosulfate/3-mercaptopyruvate sulfurtransferase: DICPUDRAFT_29429.

The pathway described above: Sulfur metabolism - Dictyostelium purpureum (cellular slime mold)
KEGG pathway dpp00920
Class: Metabolism > Energy metabolism
